Clusters of the STRING functional association network
Organism: Streptomyces tsukubensis

Mixed, incl. Inositol 2-dehydrogenase activity, and Fructose-bisphosphate aldolase activity: OON81657.1, iolG, OON72515.1, OON72516.1, OON72517.1, OON72549.1, OON72518.1
Mixed, incl. ThuA-like domain, and Xylose isomerase-like TIM barrel: OON81780.1, OON81781.1, OON81782.1, OON81783.1, OON81784.1, OON81785.1, OON81786.1, OON81787.1, OON81956.1, OON81788.1, OON81789.1, OON81960.1, OON81961.1, OON80882.1, OON80883.1, OON77991.1, OON77993.1, OON77994.1, B1H18_32505, OON71797.1
Mixed, incl. ThuA-like domain, and Xylose isomerase-like TIM barrel: OON81782.1, OON81783.1, OON81784.1, OON81785.1, OON81786.1, OON81787.1, OON81956.1, OON81788.1, OON81789.1, OON81960.1, OON81961.1, OON80882.1, OON80883.1
Mixed, incl. TatD related DNase, and AP endonuclease 2, zinc binding site: OON81784.1, OON81785.1, OON81786.1, OON81787.1, OON81956.1, OON81788.1
acetyl-CoA metabolic process, and Glyoxylate cycle: OON81910.1, OON81647.1, acsA, OON80067.1, ackA, OON79597.1, OON71931.1
Mixed, incl. SWIM zinc finger, and Lactone catabolic process: OON81662.1, OON81663.1, OON81927.1, OON81928.1, OON78085.1, OON78012.1, OON77740.1
Binding-protein-dependent transport system inner membrane component, and Bacterial extracellular solute-binding protein: OON83016.1, OON83018.1, OON83017.1, OON82897.1, OON82898.1, OON82899.1, OON82900.1, OON82922.1, OON82923.1, OON82924.1, OON82925.1, OON81825.1, OON81826.1, OON81827.1, OON81229.1, OON81230.1, OON81231.1, OON80681.1, OON80682.1, OON80683.1, OON80063.1, OON80064.1, OON80172.1, OON80065.1, OON79600.1, OON79601.1, OON79602.1, OON78795.1, OON78023.1, OON78024.1, OON78091.1, OON78026.1, OON77001.1, OON77046.1, OON77047.1, OON77014.1, OON77015.1, OON77016.1, OON77017.1, OON73829.1, OON73830.1, OON73883.1, OON73461.1, OON73462.1, OON73463.1, OON72738.1, OON72160.1, OON72161.1, OON72162.1, OON72163.1, B1H18_30755, OON72178.1, OON72179.1, OON72096.1, OON72132.1, OON72097.1
Bacterial extracellular solute-binding protein, and ABC-type maltose transporter activity: OON83016.1, OON83018.1, OON83017.1, OON81825.1, OON81826.1, OON81827.1, OON81229.1, OON81230.1, OON81231.1, OON80681.1, OON80682.1, OON80683.1, OON80063.1, OON80064.1, OON80172.1, OON80065.1, OON79600.1, OON79601.1, OON79602.1, OON78795.1, OON78023.1, OON78024.1, OON78091.1, OON78026.1, OON77001.1, OON77046.1, OON77047.1, OON77014.1, OON77015.1, OON77016.1, OON77017.1, OON73829.1, OON73830.1, OON73883.1, OON73461.1, OON73462.1, OON73463.1, OON72738.1, OON72160.1, OON72161.1, OON72162.1, OON72163.1, B1H18_30755, OON72178.1, OON72179.1, OON72096.1, OON72132.1, OON72097.1
Bacterial extracellular solute-binding protein, and ABC-type maltose transporter activity: OON83016.1, OON83018.1, OON83017.1, OON81825.1, OON81826.1, OON81827.1, OON81229.1, OON81230.1, OON81231.1, OON80681.1, OON80682.1, OON80683.1, OON79600.1, OON79601.1, OON79602.1, OON78795.1, OON77001.1, OON77046.1, OON77047.1, OON77014.1, OON77015.1, OON77016.1, OON77017.1, OON73829.1, OON73830.1, OON73883.1, OON73461.1, OON73462.1, OON73463.1, OON72738.1, OON72160.1, OON72161.1, OON72162.1, OON72163.1, B1H18_30755, OON72178.1, OON72179.1, OON72096.1, OON72132.1, OON72097.1
Bacterial extracellular solute-binding protein, and ABC-type maltose transporter activity: OON83016.1, OON83018.1, OON83017.1, OON81825.1, OON81826.1, OON81827.1, OON81229.1, OON81230.1, OON81231.1, OON80681.1, OON80682.1, OON80683.1, OON79600.1, OON79601.1, OON79602.1, OON78795.1, OON77001.1, OON77046.1, OON77047.1, OON73829.1, OON73830.1, OON73883.1, OON73461.1, OON73462.1, OON73463.1, OON72738.1, B1H18_30755, OON72178.1, OON72179.1, OON72096.1, OON72132.1, OON72097.1
Bacterial extracellular solute-binding protein, and ABC-type maltose transporter activity: OON83016.1, OON83018.1, OON83017.1, OON81825.1, OON81826.1, OON81827.1, OON81229.1, OON81230.1, OON81231.1, OON80681.1, OON80682.1, OON80683.1, OON79600.1, OON79601.1, OON79602.1, OON78795.1, OON77001.1, OON77046.1, OON77047.1, OON72738.1
Mixed, incl. Sugar transport, and ABC-type maltose transporter activity: OON83016.1, OON83018.1, OON83017.1, OON81825.1, OON81826.1, OON81827.1, OON81229.1, OON81230.1, OON81231.1, OON80681.1, OON80682.1, OON80683.1, OON78795.1, OON72738.1
Mixed, incl. Sugar transport, and Molybdate/tungstate binding, C-terminal: OON81825.1, OON81826.1, OON81827.1, OON81229.1, OON81230.1, OON81231.1, OON78795.1
Mixed, incl. Bacterial extracellular solute-binding protein, and ABC-type maltose transporter activity: OON79600.1, OON79601.1, OON79602.1, OON77001.1, OON77046.1, OON77047.1
ABC-type maltose transporter activity, and Bacterial extracellular solute-binding protein: OON73829.1, OON73830.1, OON73883.1, OON73461.1, OON73462.1, OON73463.1, B1H18_30755, OON72178.1, OON72179.1, OON72096.1, OON72132.1, OON72097.1
ABC-type maltose transporter activity, and Bacterial extracellular solute-binding protein: OON73829.1, OON73830.1, OON73883.1, B1H18_30755, OON72178.1, OON72179.1
Mixed, incl. Galactose mutarotase-like, and Glycosyl hydrolases family 2: OON82897.1, OON82898.1, OON82899.1, OON82900.1, OON82922.1, OON82923.1, OON82924.1, OON82925.1
Mixed, incl. PAP2 superfamily, and Transcription cis-regulatory region binding: OON71572.1, OON71573.1, OON71574.1, OON71575.1, OON71576.1
Mixed, incl. Helix_turn _helix lactose operon repressor, and ABC-type maltose transporter activity: OON82864.1, OON83041.1, OON82865.1, OON82866.1, OON82867.1
Mixed, incl. MarR family, and Glycosyl hydrolase family 92: OON80573.1, OON80574.1, OON80575.1, OON80576.1, OON71479.1
Mixed, incl. Uncharacterised conserved protein UCP014753, and D-isomer specific 2-hydroxyacid dehydrogenase, NAD-binding domain conserved site: OON82568.1, OON82569.1, OON82570.1, OON82571.1, OON82975.1
Mixed, incl. Protein of unknown function DUF6807, and Oxidoreductase family, NAD-binding Rossmann fold: OON82795.1, OON82796.1, OON82797.1, OON82798.1, OON82799.1
Mixed, incl. Putative sugar-binding domain, and Threonine catabolic process: OON81681.1, OON73971.1, OON74050.1, OON73972.1, OON73973.1
Mixed, incl. Cellular response to abiotic stimulus, and Putative glycogen debranching enzyme, N-terminal: OON82673.1, OON82674.1, OON82675.1, OON82676.1, OON82677.1, OON82678.1, OON82679.1
Mostly uncharacterized, incl. Gfo/Idh/MocA-like oxidoreductase, C-terminal, and Mannosidase activity: OON83043.1, OON83044.1, OON82873.1, OON82874.1, OON83045.1, OON82875.1, OON82876.1, OON82894.1, OON81596.1, OON80043.1, OON80044.1, OON80167.1, OON80045.1, OON80168.1, OON80046.1, OON80047.1, OON80048.1, OON80119.1, OON80120.1, OON80121.1, OON80122.1, OON80123.1, OON80124.1, OON80125.1, OON80126.1, OON80176.1, OON72553.1, OON72525.1, OON72526.1, OON72527.1, OON72528.1, OON72529.1
Mixed, incl. Mannosidase activity, and Uncharacterised conserved protein UCP014753: OON82894.1, OON81596.1, OON80043.1, OON80044.1, OON80167.1, OON80045.1, OON80168.1, OON80046.1, OON80047.1, OON80048.1, OON80119.1, OON80120.1, OON80121.1, OON80122.1, OON80123.1, OON80124.1, OON80125.1, OON80126.1, OON80176.1
Mixed, incl. Xylanase activity, and Uncharacterised conserved protein UCP014753: OON82894.1, OON81596.1, OON80043.1, OON80044.1, OON80167.1, OON80045.1, OON80168.1, OON80046.1, OON80047.1, OON80048.1
Mixed, incl. Xylanase activity, and Peptidase family M1 domain: OON80045.1, OON80168.1, OON80046.1, OON80047.1, OON80048.1
Mixed, incl. Glycosyl hydrolases family 38 C-terminal domain 1, and Uncharacterised conserved protein UCP014753: OON80122.1, OON80123.1, OON80124.1, OON80125.1, OON80126.1
Mixed, incl. Oxidoreductase family, C-terminal alpha/beta domain, and Xylose isomerase-like TIM barrel: OON83043.1, OON83044.1, OON82873.1, OON82874.1, OON83045.1, OON82875.1, OON82876.1, OON72553.1, OON72525.1, OON72526.1, OON72527.1, OON72528.1, OON72529.1
Mixed, incl. Protein of unknown function DUF6807, and Oxidoreductase family, C-terminal alpha/beta domain: OON83043.1, OON83044.1, OON82873.1, OON82874.1, OON83045.1, OON82875.1, OON82876.1
Xylose isomerase-like TIM barrel, and 4-hydroxy-tetrahydrodipicolinate synthase activity: OON72553.1, OON72525.1, OON72527.1, OON72528.1, OON72529.1
Mixed, incl. ADP-ribosylglycohydrolase, and Oxalate metabolic process: OON82942.1, OON82943.1, B1H18_02770, OON83063.1, OON82946.1, OON82947.1, OON82948.1, OON82949.1, OON83064.1, OON81397.1, OON71730.1
ADP-ribosylglycohydrolase, and Oxalate metabolic process: OON82942.1, OON82943.1, B1H18_02770, OON83063.1, OON82946.1
Valine, leucine and isoleucine degradation, and NAD+ binding: OON82594.1, OON82980.1, OON82595.1, B1H18_00800, OON82640.1, OON83057.1, OON82938.1, OON82423.1, OON82320.1, OON82435.1, OON82321.1, OON82439.1, OON82449.1, OON81938.1, OON81817.1, OON81818.1, OON81833.1, OON81834.1, OON81305.1, OON81504.1, B1H18_09105, B1H18_11700, OON80558.1, OON80584.1, OON80585.1, OON80624.1, OON80145.1, OON79619.1, OON77302.1, OON73042.1, B1H18_28055, OON72752.1, OON72753.1, OON72754.1, OON72755.1, OON72542.1, OON72251.1, B1H18_31600, OON72011.1, OON71932.1, OON71852.1, OON71853.1, OON71802.1, OON71775.1, OON71617.1, OON71412.1
Mostly uncharacterized, incl. Dienelactone hydrolase, and HNH nuclease: OON82608.1, OON82696.1, OON80748.1, OON80749.1, OON80750.1, OON80751.1, OON80752.1, OON80753.1, OON80754.1, OON80946.1, OON80755.1, OON80756.1, OON80757.1, OON80758.1, OON80759.1, OON80760.1, OON80761.1, B1H18_13555, OON77615.1, OON75567.1, OON74407.1, OON72920.1, B1H18_31015
Valine, leucine and isoleucine degradation, and NAD+ binding: OON82594.1, OON82980.1, OON82595.1, B1H18_00800, OON82640.1, OON83057.1, OON82938.1, OON82423.1, OON82439.1, OON82449.1, OON81938.1, OON81817.1, OON81818.1, OON81305.1, OON81504.1, B1H18_09105, B1H18_11700, OON80558.1, OON80584.1, OON80585.1, OON80624.1, OON80145.1, OON79619.1, OON77302.1, OON73042.1, B1H18_28055, OON72752.1, OON72753.1, OON72754.1, OON72755.1, OON72542.1, OON72251.1, B1H18_31600, OON72011.1, OON71932.1, OON71852.1, OON71853.1, OON71802.1, OON71775.1, OON71617.1, OON71412.1
Mostly uncharacterized, incl. ATPase, BadF/BadG/BcrA/BcrD type, and Family 4 glycosyl hydrolase: OON80748.1, OON80749.1, OON80750.1, OON80751.1, OON80752.1, OON80753.1, OON80754.1, OON80946.1, OON80755.1, OON80756.1, OON80757.1, OON80758.1, OON80759.1
Mixed, incl. Magnesium chelatase activity, and Tetratricopeptide repeat: OON80748.1, OON80749.1, OON80750.1, OON80751.1, OON80752.1, OON80753.1, OON80754.1
Mixed, incl. ATPase, BadF/BadG/BcrA/BcrD type, and Family 4 glycosyl hydrolase: OON80946.1, OON80755.1, OON80756.1, OON80757.1, OON80758.1
